Aminoacyl-tRNA biosynthesis - Zootermopsis nevadensis (dampwood termite)
KEGG pathway zne00970
Organism: Zootermopsis nevadensis (dampwood termite) (Eukaryotes > Animals > Insects > other Insecta)
The steps and any description are KEGG's general ones. This genome's genes are matched to them by orthology.
Class: Genetic Information Processing > Translation

## Reactions
* L-Tyrosine => L-Tyrosyl-tRNA(Tyr). ATP + L-Tyrosine + tRNA(Tyr) <=> AMP + Diphosphate + L-Tyrosyl-tRNA(Tyr) (R02918, EC 6.1.1.1). Catalysed by tyrosyl-tRNA synthetase: TyrRS-m (110835712), TyrRS (110836725).
* L-Alanine => L-Alanyl-tRNA. ATP + L-Alanine + tRNA(Ala) <=> AMP + Diphosphate + L-Alanyl-tRNA (R03038, EC 6.1.1.7). Catalysed by alanyl-tRNA synthetase: AlaRS-m (110832960), AlaRS (110837464).
* L-Arginine => L-Arginyl-tRNA(Arg). ATP + L-Arginine + tRNA(Arg) <=> AMP + Diphosphate + L-Arginyl-tRNA(Arg) (R03646, EC 6.1.1.19). Catalysed by arginyl-tRNA synthetase: ArgRS (110832603), ArgRS-m (110835337).
* L-Asparagine => L-Asparaginyl-tRNA(Asn). ATP + L-Asparagine + tRNA(Asn) <=> AMP + Diphosphate + L-Asparaginyl-tRNA(Asn) (R03648, EC 6.1.1.22). Catalysed by asparaginyl-tRNA synthetase: AsnRS (110836610), AsnRS-m (110832257).
* L-Asparaginyl-tRNA(Asn) => L-Aspartyl-tRNA(Asn). L-Asparaginyl-tRNA(Asn) + L-Glutamate + Orthophosphate + ADP <=> L-Aspartyl-tRNA(Asn) + L-Glutamine + ATP + H2O (R04212, EC 6.3.5.6). Catalysed by aspartyl-tRNA(Asn)/glutamyl-tRNA(Gln) amidotransferase subunit A: GatA (110838219); aspartyl-tRNA(Asn)/glutamyl-tRNA(Gln) amidotransferase subunit B: GatB (110827725); aspartyl-tRNA(Asn)/glutamyl-tRNA(Gln) amidotransferase subunit C: GatC (110838105).
* L-Cysteine => L-Cysteinyl-tRNA(Cys). ATP + L-Cysteine + tRNA(Cys) <=> AMP + Diphosphate + L-Cysteinyl-tRNA(Cys) (R03650, EC 6.1.1.16). Catalysed by cysteinyl-tRNA synthetase: CysRS-m (110841445), CysRS (110840333).
* L-Glutamine => Glutaminyl-tRNA. ATP + L-Glutamine + tRNA(Gln) <=> AMP + Diphosphate + Glutaminyl-tRNA (R03652, EC 6.1.1.18). Catalysed by glutaminyl-tRNA synthetase: GlnRS (110836329).
* Glutaminyl-tRNA => L-Glutamyl-tRNA(Gln). Glutaminyl-tRNA + L-Glutamate + Orthophosphate + ADP <=> L-Glutamyl-tRNA(Gln) + L-Glutamine + ATP + H2O (R03905, EC 6.3.5.7). Catalysed by aspartyl-tRNA(Asn)/glutamyl-tRNA(Gln) amidotransferase subunit A: GatA; aspartyl-tRNA(Asn)/glutamyl-tRNA(Gln) amidotransferase subunit B: GatB; aspartyl-tRNA(Asn)/glutamyl-tRNA(Gln) amidotransferase subunit C: GatC.
* Glycine => Glycyl-tRNA(Gly). ATP + Glycine + tRNA(Gly) <=> AMP + Diphosphate + Glycyl-tRNA(Gly) (R03654, EC 6.1.1.14). Catalysed by glycyl-tRNA synthetase: 110836937.
* L-Histidine => L-Histidyl-tRNA(His). ATP + L-Histidine + tRNA(His) <=> AMP + Diphosphate + L-Histidyl-tRNA(His) (R03655, EC 6.1.1.21). Catalysed by histidyl-tRNA synthetase: HisRS (110835603).
* L-Isoleucine => L-Isoleucyl-tRNA(Ile). ATP + L-Isoleucine + tRNA(Ile) <=> AMP + Diphosphate + L-Isoleucyl-tRNA(Ile) (R03656, EC 6.1.1.5). Catalysed by isoleucyl-tRNA synthetase: IleRS-m (110833314), IleRS (110830950).
* L-Leucine => L-Leucyl-tRNA. ATP + L-Leucine + tRNA(Leu) <=> AMP + Diphosphate + L-Leucyl-tRNA (R03657, EC 6.1.1.4). Catalysed by leucyl-tRNA synthetase: LeuRS (110838654), LeuRS-m (110832650).
* L-Lysine => L-Lysyl-tRNA. ATP + L-Lysine + tRNA(Lys) <=> AMP + Diphosphate + L-Lysyl-tRNA (R03658, EC 6.1.1.6). Catalysed by lysyl-tRNA synthetase, class II: LysRS (110832777).
* L-Methionine => L-Methionyl-tRNA. ATP + L-Methionine + tRNA(Met) <=> AMP + Diphosphate + L-Methionyl-tRNA (R03659, EC 6.1.1.10). Catalysed by methionyl-tRNA synthetase: MetRS (110834155), MetRS-m (110831704).
* L-Methionyl-tRNA + 10-Formyltetrahydrofolate <=> Tetrahydrofolate + N-Formylmethionyl-tRNA (R03940, EC 2.1.2.9). Catalysed by methionyl-tRNA formyltransferase: 110831706.
* L-Phenylalanine => L-Phenylalanyl-tRNA(Phe). ATP + L-Phenylalanine + tRNA(Phe) <=> AMP + Diphosphate + L-Phenylalanyl-tRNA(Phe) (R03660, EC 6.1.1.20). Catalysed by phenylalanyl-tRNA synthetase alpha chain: PheRS-m (110827093), 110839969, 110838981; phenylalanyl-tRNA synthetase beta chain: beta-PheRS (110840579).
* L-Proline => L-Prolyl-tRNA(Pro). ATP + L-Proline + tRNA(Pro) <=> AMP + Diphosphate + L-Prolyl-tRNA(Pro) (R03661, EC 6.1.1.15). Catalysed by prolyl-tRNA synthetase: ProRS-m (110837798); bifunctional glutamyl/prolyl-tRNA synthetase: GluProRS (110840481).
* L-Serine => L-Seryl-tRNA(Ser). ATP + L-Serine + tRNA(Ser) <=> AMP + Diphosphate + L-Seryl-tRNA(Ser) (R03662, EC 6.1.1.11). Catalysed by seryl-tRNA synthetase: SerRS-m (110830456), Slimp (110832622), SerRS (110827206).
* L-Threonine => L-Threonyl-tRNA(Thr). ATP + L-Threonine + tRNA(Thr) <=> AMP + Diphosphate + L-Threonyl-tRNA(Thr) (R03663, EC 6.1.1.3). Catalysed by threonyl-tRNA synthetase: ThrRS (110835328).
* L-Tryptophan => L-Tryptophanyl-tRNA(Trp). ATP + L-Tryptophan + tRNA(Trp) <=> AMP + Diphosphate + L-Tryptophanyl-tRNA(Trp) (R03664, EC 6.1.1.2). Catalysed by tryptophanyl-tRNA synthetase: TrpRS-m (110828652), 110830761, 110838247.
* L-Valine => L-Valyl-tRNA(Val). ATP + L-Valine + tRNA(Val) <=> AMP + Diphosphate + L-Valyl-tRNA(Val) (R03665, EC 6.1.1.9). Catalysed by valyl-tRNA synthetase: ValRS (110828951), 110827942.
* L-Aspartate => L-Aspartyl-tRNA(Asp). tRNA(Asp) + L-Aspartate + ATP <=> L-Aspartyl-tRNA(Asp) + Diphosphate + AMP (R05577, EC 6.1.1.12). Catalysed by aspartyl-tRNA synthetase: AspRS-m (110837513); aspartyl-tRNA synthetase: AspRS (110836140).
* L-Glutamate => L-Glutamyl-tRNA(Glu). tRNA(Glu) + L-Glutamate + ATP <=> L-Glutamyl-tRNA(Glu) + Diphosphate + AMP (R05578, EC 6.1.1.17). Catalysed by glutamyl-tRNA synthetase: GluRS-m (110830342); bifunctional glutamyl/prolyl-tRNA synthetase: GluProRS.
* L-Serine => L-Seryl-tRNA(Sec). ATP + L-Serine + tRNA(Sec) <=> AMP + Diphosphate + L-Seryl-tRNA(Sec) (R08218, EC 6.1.1.11). Catalysed by seryl-tRNA synthetase: SerRS-m, Slimp, SerRS.
* L-Seryl-tRNA(Sec) => O-Phosphoseryl-tRNA(Sec). L-Seryl-tRNA(Sec) + ATP <=> O-Phosphoseryl-tRNA(Sec) + ADP (R08223, EC 2.7.1.164). Catalysed by O-phosphoseryl-tRNA(Sec) kinase: Pstk (110833329).
* O-Phosphoseryl-tRNA(Sec) => L-Selenocysteinyl-tRNA(Sec). O-Phosphoseryl-tRNA(Sec) + Selenophosphoric acid + H2O <=> L-Selenocysteinyl-tRNA(Sec) + 2 Orthophosphate (R08224, EC 2.9.1.2). Catalysed by O-phospho-L-seryl-tRNASec:L-selenocysteinyl-tRNA synthase: SecS (110828214).

## Other genes on the map
* tRNA-Gly: tRNA-Gly [K14225]
* tRNA-Met: tRNA-Met [K14230]
* tRNA-Pro: tRNA-Pro [K14232]
* tRNA-Trp: tRNA-Trp [K14235]
